Tetrahydrofolylpolyglutamate biosynthesis in Microchloropsis gaditana

Class: Cofactor biosynthesis. Proteins placed by automatic annotation (unreviewed entries).

Member: tetrahydrofolate synthase (EC 6.3.2.17). Genes: Naga_100021g46 (W7TZF2)
  (6S)-5,6,7,8-tetrahydrofolyl-(gamma-L-Glu)(n) + L-glutamate + ATP = (6S)-5,6,7,8-tetrahydrofolyl-(gamma-L-Glu)(n+1) + ADP + phosphate + H(+) [RHEA:10580]
